Exchange and demand reactions in Nocardia cummidelens NBRC 100378
Subsystem of EMBL GEMs Nocardia cummidelens NBRC 100378, a genome-scale metabolic model of Nocardia cummidelens NBRC 100378. It holds 136 reactions.

Boundary reactions, extracellular space, both ways: D-Glucose; H2O; H+; 3,4-Dihydroxybenzoate; L-Leucine; 3 Hydroxyphenylacetic acid; 3-Methylbutanoic acid; L-Alanine; Chloride; L-Arabinose; L Arabinitol; 4-Aminobutanoate; Acetaldehyde; N-Acetyl-D-glucosamine; Choline; Phosphate; Acetyl-cystine-bimane; Ammonium; Acetamide; 2-Oxoglutarate; L-Malate; L-Asparagine; D-Alanine; L-Glutamine; L-Threonine; L-Arginine; Allantoin; Cys-Gly; Maltose; Amylose (n=300 repeat units, alpha-1,4-glc); D Arabinose; Fe3+; L-Lysine; Ornithine; L-Aspartate; Arsenite; Arsenate; Potassium; L-Proline; Cellobiose; Methanol; Alpha Methyl D glucoside; Beta Methylglucoside; Bimane; Butanesulfonate; Butanesulfonate; Butyrate (n-C4:0); Benzyl alcohol; Benzoate; Calcium; Choline sulfate; Citrate; Magnesium; Mn2+; Co2+; Zinc; Succinate; Formate; CO2; L-Carnitine; Cytosine; Cu2+; Cu+; Cyanate; O2; L-Glutamate; Cytidine; Decanoate (n-C10:0); D-Lactate; Ethanolamine; Ethanesulfonate; Ethanesulfonate; Fe2+; Enterochelin; D-Fructose; Fumarate; D-Galactose; D-Glucosamine; D Gluconate; D-Glucuronate; Beta-1,3/1,4-glucan (Barley, n=6, Glc beta1->3,4 Glc); Beta-1,3/1,4-glucan (Barley, n=4, Glc beta1->3,4 Glc); Glycerol 3-phosphate; Glycine betaine; Glycogen (n=1500 repeat units) (glc alpha 1,4/6 glc); Guanine; Hydrogen sulfide; 3-hydroxycinnamic acid; Protoheme; Hexanesulfonate; L-Histidine; 4-Hydroxyphenylacetate; 3-(3-hydroxy-phenyl)propionate; Hypoxanthine; Taurine; L-Isoleucine; Myo-Inositol; Isethionic acid; Isethionate; Lactose; L-Lactate; Laminaribiose; D-Malate; Maltoheptaose; L-Methionine; Molybdate; Methanesulfonate; Nitrite; Nitric oxide; Undecaprenyl diphosphate galactose-rhamnose-mannose-abequose-acetyl; Octanoate (n-C8:0); Phenylacetic acid; Phthiocerol dimycocerosate A (Mtb); (R)-Pantothenate; Propionate (n-C3:0); Putrescine; Sulfate; L-Valine; Spermidine; D-Ribose; L-Rhamnose; Salmochelin-S4; D-Sorbitol; Shikimate; Sulfur; Sulfoacetate; Sulfoacetate; D-tartrate; L-tartrate; Trehalose; Thiosulfate; Vanillate; Xanthine.

Boundary reactions, cytosol, leaves the system: 4-Hydroxy-benzyl alcohol; Bis-molybdopterin guanine dinucleotide; Siroheme.